A KEGG organism pathway
Organism: Tumebacillus algifaecis (Prokaryotes > Bacteria > Bacilli > Tumebacillus)
Genes are placed on KEGG's reference pathway by orthology. The organism may not use every step.

## Reaction sequence 1 (genes listed for only part of it)
1. Acetyl-CoA + Oxaloacetate <=> Citrate. Citrate + CoA <=> Acetyl-CoA + H2O + Oxaloacetate (R00351, EC 2.3.3.1, 2.3.3.5). Catalysed by citrate synthase: CIG75_16400, CIG75_05660.
2. Citrate <=> cis-Aconitate. Citrate <=> cis-Aconitate + H2O (R01325, EC 4.2.1.3). Catalysed by aconitate hydratase: CIG75_05340.
3. cis-Aconitate <=> Isocitrate. Isocitrate <=> cis-Aconitate + H2O (R01900, EC 4.2.1.3). Catalysed by aconitate hydratase: CIG75_05340.
4. Isocitrate => Glyoxylate. Reaction R00479. No gene is listed for this step.
5. Acetyl-CoA + Glyoxylate => (S)-Malate. Reaction R00472 or R00473 then R10612. No gene is listed for this step.
6. (S)-Malate <=> Oxaloacetate. (S)-Malate + NAD+ <=> Oxaloacetate + NADH + H+ (R00342, EC 1.1.1.37). Catalysed by malate dehydrogenase: mdh (CIG75_05585).

## Reaction sequence 2
1. Propanoyl-CoA => (S)-Methylmalonyl-CoA. ATP + Propanoyl-CoA + HCO3- <=> ADP + Orthophosphate + (S)-Methylmalonyl-CoA (R01859, EC 6.4.1.3). Catalysed by propionyl-CoA carboxylase beta subunit: CIG75_08470.
2. (S)-Methylmalonyl-CoA => (R)-Methylmalonyl-CoA. (R)-Methylmalonyl-CoA <=> (S)-Methylmalonyl-CoA (R02765, EC 5.1.99.1). Catalysed by methylmalonyl-CoA/ethylmalonyl-CoA epimerase: mce (CIG75_08465).
3. (R)-Methylmalonyl-CoA <=> Succinyl-CoA (R00833, EC 5.4.99.2). Catalysed by methylmalonyl-CoA mutase, N-terminal domain: CIG75_08455; methylmalonyl-CoA mutase, C-terminal domain: CIG75_08460.

## Further reactions
- Acetyl-CoA => Acetoacetyl-CoA. 2 Acetyl-CoA <=> CoA + Acetoacetyl-CoA (R00238, EC 2.3.1.9). Catalysed by acetyl-CoA C-acetyltransferase: CIG75_07190, CIG75_01905.
- (2S)-Ethylmalonyl-CoA <=> (2R)-Ethylmalonyl-CoA (R09979, EC 5.1.99.1). Catalysed by methylmalonyl-CoA/ethylmalonyl-CoA epimerase: mce.
- 2-Phosphoglycolate => Glycolate. 2-Phosphoglycolate + H2O <=> Glycolate + Orthophosphate (R01334, EC 3.1.3.18). Catalysed by phosphoglycolate phosphatase: CIG75_19900.
- Glycolate + Oxygen <=> Glyoxylate + Hydrogen peroxide (R00475, EC 1.1.3.15). Catalysed by glycolate dehydrogenase FAD-linked subunit: CIG75_12625; glycolate dehydrogenase iron-sulfur subunit: CIG75_12620.
- Hydrogen peroxide => Oxygen. 2 Hydrogen peroxide <=> Oxygen + 2 H2O (R00009, EC 1.11.1.6). Catalysed by catalase: CIG75_09605.
- Glycine => L-Serine. 5,10-Methylenetetrahydrofolate + Glycine + H2O <=> Tetrahydrofolate + L-Serine (R00945, EC 2.1.2.1). Catalysed by glycine hydroxymethyltransferase: CIG75_01885.
- Hydroxypyruvate => D-Glycerate. D-Glycerate + NAD+ <=> Hydroxypyruvate + NADH + H+ (R01388, EC 1.1.1.26). Catalysed by glyoxylate reductase: CIG75_09265.
- Glycine => Ammonia. Glycine + Tetrahydrofolate + NAD+ <=> 5,10-Methylenetetrahydrofolate + Ammonia + CO2 + NADH + H+ (R01221, EC 1.4.1.27). Catalysed by glycine cleavage system P protein (glycine dehydrogenase) subunit 1: CIG75_08260; glycine cleavage system P protein (glycine dehydrogenase) subunit 2: CIG75_08265; dihydrolipoyl dehydrogenase: lpdA (CIG75_18065), lpdA (CIG75_08410); glycine cleavage system T protein (aminomethyltransferase): gcvT (CIG75_08255); glycine cleavage system H protein: gcvH (CIG75_09415).
- L-Glutamate => L-threo-3-Methylaspartate. L-threo-3-Methylaspartate <=> L-Glutamate (R00262, EC 5.4.99.1). Catalysed by methylaspartate mutase sigma subunit: CIG75_03335; methylaspartate mutase epsilon subunit: CIG75_03345.
- Oxalate => Formate. Oxalate <=> Formate + CO2 (R00522, EC 4.1.1.2). Catalysed by oxalate decarboxylase: CIG75_03965.
- Formate <=> CO2. Formate + NAD+ <=> H+ + CO2 + NADH (R00519, EC 1.17.1.9). Catalysed by formate dehydrogenase major subunit: CIG75_09835.
- Glycolate => Glyoxylate. Glycolate + Acceptor <=> Glyoxylate + Reduced acceptor (R00476, EC 1.1.99.14). Catalysed by glycolate dehydrogenase FAD-linked subunit: CIG75_12625; glycolate dehydrogenase iron-sulfur subunit: CIG75_12620.
- Glycolate <=> Glyoxylate. Glycolate + NAD+ <=> Glyoxylate + NADH + H+ (R00717, EC 1.1.1.26). Catalysed by glyoxylate reductase: CIG75_09265.
- L-Glutamate => L-Glutamine. ATP + L-Glutamate + Ammonia <=> ADP + Orthophosphate + L-Glutamine (R00253, EC 6.3.1.2). Catalysed by glutamine synthetase: glnA (CIG75_10090).
- D-Glycerate => 2-Phospho-D-glycerate. D-Glycerate + ATP <=> 2-Phospho-D-glycerate + ADP (R08572, EC 2.7.1.165). Catalysed by glycerate 2-kinase: CIG75_03570.
- Acetate => Acetyl-CoA. ATP + Acetate + CoA <=> AMP + Diphosphate + Acetyl-CoA (R00235, EC 6.2.1.1). Catalysed by acetyl-CoA synthetase: CIG75_09435, CIG75_07675.

Name of this pathway: Glyoxylate and dicarboxylate metabolism - Tumebacillus algifaecis
KEGG pathway tab00630
Class: Metabolism > Carbohydrate metabolism

## Modules complete in this genome
- Glycine cleavage system (M00621)
